# Glutathione metabolism - Streptomyces poriferorum
KEGG pathway spof00480
Organism: Streptomyces poriferorum (Prokaryotes > Bacteria > Actinomycetota > Streptomyces)
Genes are placed on KEGG's reference pathway by orthology. The organism may not use every step.
Class: Metabolism > Metabolism of other amino acids

## Reactions
* L-Glutamate => gamma-L-Glutamyl-L-cysteine. ATP + L-Glutamate + L-Cysteine <=> ADP + Orthophosphate + gamma-L-Glutamyl-L-cysteine (R00894, EC 6.3.2.2). Catalysed by glutamate---cysteine ligase: egtA (P8A21_36610).
* 5-Oxoproline => L-Glutamate. ATP + 5-Oxoproline + 2 H2O <=> ADP + Orthophosphate + L-Glutamate (R00251, EC 3.5.2.9). Catalysed by 5-oxoprolinase (ATP-hydrolysing): P8A21_05935; 5-oxoprolinase (ATP-hydrolysing) subunit A: P8A21_22215.
* Glutathione => Glutathione disulfide. Hydrogen peroxide + 2 Glutathione <=> Glutathione disulfide + 2 H2O (R00274, EC 1.11.1.9). Catalysed by glutathione peroxidase: P8A21_04575.
* Glutathione => Cys-Gly + L-Glutamate. Glutathione + H2O <=> Cys-Gly + L-Glutamate (R00494, EC 3.4.19.13). Catalysed by gamma-glutamyltranspeptidase / glutathione hydrolase: ggt (P8A21_33550), P8A21_33690.
* Cys-Gly => Glycine + L-Cysteine. Cys-Gly + H2O <=> L-Cysteine + Glycine (R00899, EC 3.4.11.1, 3.4.11.2). Catalysed by leucyl aminopeptidase: P8A21_10445; aminopeptidase N: pepN (P8A21_09505), pepN (P8A21_12755), pepN (P8A21_12780).
* Glutathione + L-Amino acid => (5-L-Glutamyl)-L-amino acid + Cys-Gly. Glutathione + L-Amino acid <=> Cys-Gly + (5-L-Glutamyl)-L-amino acid (R01262, EC 2.3.2.2). Catalysed by gamma-glutamyltranspeptidase / glutathione hydrolase: ggt, P8A21_33690.
* R-S-Glutathione => R-S-Cysteinylglycine + L-Glutamate. R-S-Glutathione + H2O <=> R-S-Cysteinylglycine + L-Glutamate (R03916, EC 2.3.2.2). Catalysed by gamma-glutamyltranspeptidase / glutathione hydrolase: ggt, P8A21_33690.
* R-S-Cysteinylglycine => S-Substituted L-cysteine + Glycine. R-S-Cysteinylglycine + H2O <=> S-Substituted L-cysteine + Glycine (R04951, EC 3.4.11.1, 3.4.11.2). Catalysed by leucyl aminopeptidase: P8A21_10445; aminopeptidase N: pepN.
* NADP+ => NADPH. Isocitrate + NADP+ <=> 2-Oxoglutarate + CO2 + NADPH + H+ (R00267, EC 1.1.1.42). Catalysed by isocitrate dehydrogenase: P8A21_01470.
* NADP+ => NADPH. 6-Phospho-D-gluconate + NADP+ <=> D-Ribulose 5-phosphate + CO2 + NADPH + H+ (R01528, EC 1.1.1.44). Catalysed by 6-phosphogluconate dehydrogenase: gnd (P8A21_19640), gndA (P8A21_36200).
* NADP+ => NADPH. beta-D-Glucose 6-phosphate + NADP+ <=> D-Glucono-1,5-lactone 6-phosphate + NADPH + H+ (R02736, EC 1.1.1.363, 1.1.1.49). Catalysed by glucose-6-phosphate 1-dehydrogenase: zwf (P8A21_09085).
* L-Ornithine => Putrescine. L-Ornithine <=> Putrescine + CO2 (R00670, EC 4.1.1.17). Catalysed by ornithine decarboxylase: P8A21_04170.
* Putrescine => Spermidine. S-Adenosylmethioninamine + Putrescine <=> 5'-Methylthioadenosine + Spermidine (R01920, EC 2.5.1.16). Catalysed by spermidine synthase: P8A21_18450, P8A21_30120.
* Cadaverine => Aminopropylcadaverine. S-Adenosylmethioninamine + Cadaverine <=> 5'-Methylthioadenosine + Aminopropylcadaverine (R08359, EC 2.5.1.16). Catalysed by spermidine synthase: P8A21_18450, P8A21_30120.
